Clusters of the STRING functional association network
Organism: Snodgrassella alvi wkB2

Mixed, incl. RNA capping, and PDZ domain 6: rppH, rnr, AHN28430.1, AHN28433.1, AHN28434.1
Ribonucleoside monophosphate metabolic process, and One-carbon metabolism: purD, AHN27412.1, folD, glyA, pyrC, surE, AHN28020.1, purE, purA, purL, AHN28236.1, purK, AHN28265.1, AHN28270.1, purN, upp, adk, AHN28559.1, guaA, thyA, AHN28592.1, pyrF, AHN28649.1, carB, carA, guaB, apt, purF, AHN28947.1, purM, purC, fhs, pyrE, pyrD, AHN29476.1, pyrI, pyrB, purH, AHN29649.1
Purine nucleoside monophosphate biosynthetic process, and One-carbon metabolism: purD, AHN27412.1, folD, glyA, surE, AHN28020.1, purE, purA, purL, purK, purN, adk, AHN28559.1, guaA, thyA, AHN28592.1, guaB, apt, purF, AHN28947.1, purM, purC, fhs, AHN29476.1, purH, AHN29649.1
Purine biosynthesis, and One-carbon metabolism: purD, AHN27412.1, folD, glyA, purE, purA, purL, purK, purN, thyA, AHN28592.1, purF, AHN28947.1, purM, purC, fhs, purH
De novo IMP biosynthetic process: purD, AHN27412.1, purE, purA, purL, purK, purN, purF, purM, purC, purH
De novo IMP biosynthetic process: purD, purL, purF, purM, purC
One-carbon metabolism, and dTTP metabolic process: folD, glyA, thyA, AHN28592.1, AHN28947.1, fhs
GMP biosynthetic process, and Nucleotidase activity: AHN28559.1, guaA, guaB, AHN29476.1, AHN29649.1
UMP biosynthetic process, and Xanthine/uracil permease: pyrC, AHN28236.1, AHN28265.1, AHN28270.1, upp, pyrF, AHN28649.1, carB, carA, pyrE, pyrD, pyrI, pyrB
De novo UMP biosynthetic process, and Oxidoreductase FAD-binding domain: AHN28270.1, pyrF, carB, carA, pyrE, pyrI, pyrB
Glutamine family amino acid biosynthetic process, and Lysine biosynthetic process: asd, proB, proC, lysA, AHN27794.1, AHN27795.1, gltX, AHN28160.1, dapA, argH, AHN28407.1, argB, AHN28727.1, AHN28730.1, dapF, argC, argD, proA, dapD, dapB, argA, argJ, argG, AHN29177.1, dapE, AHN29480.1
Lysine biosynthesis, and Arginine metabolic process: asd, lysA, dapA, argH, AHN28407.1, argB, AHN28727.1, AHN28730.1, dapF, argC, argD, dapD, dapB, argA, argJ, argG, AHN29177.1, dapE, AHN29480.1
Lysine biosynthetic process: asd, lysA, dapA, AHN28407.1, AHN28730.1, dapF, dapB
Arginine biosynthesis: argB, argC, argD, argA, argJ
